One subsystem of EMBL GEMs Desulfotomaculum nigrificans CO 1 SRB, a genome-scale metabolic model of Desulfotomaculum nigrificans CO 1 SRB: 23 reactions and 26 genes.
The model file names no subsystems; reactions are grouped by the subsystem or pathway that their identifiers have in BiGG, VMH, KEGG or MetaCyc, so a group may be only a fragment of its pathway.

reaction | equation | compartment | EC | gene rule | PMID
Adenylosuccinate synthase | L-Aspartate + GTP + IMP → N6-(1,2-Dicarboxyethyl)-AMP + GDP + 2 H+ + Phosphate | cytosol | 6.3.4.4 | WP_003544216.1 | -
Adenylsuccinate lyase | N6-(1,2-Dicarboxyethyl)-AMP ⇌ AMP + Fumarate | cytosol | 4.3.2.2 | WP_003544065.1 | -
Adenylosuccinate lyase | (S)-2-[5-Amino-1-(5-phospho-D-ribosyl)imidazole-4-carboxamido]succinate ⇌ 5-Amino-1-(5-Phospho-D-ribosyl)imidazole-4-carboxamide + Fumarate | cytosol | 4.3.2.2 | WP_003544065.1 | -
Phosphoribosylaminoimidazolecarboxamide formyltransferase | 10-Formyltetrahydrofolate + 5-Amino-1-(5-Phospho-D-ribosyl)imidazole-4-carboxamide ⇌ 5-Formamido-1-(5-phospho-D-ribosyl)imidazole-4-carboxamide + 5,6,7,8-Tetrahydrofolate | cytosol | 2.1.2.3 | WP_013810353.1 | -
IMP cyclohydrolase | H2O + IMP ⇌ 5-Formamido-1-(5-phospho-D-ribosyl)imidazole-4-carboxamide | cytosol | 3.5.4.10 | WP_013810353.1 | -
Phosphoribosylglycinamide formyltransferase | 10-Formyltetrahydrofolate + N1-(5-Phospho-D-ribosyl)glycinamide ⇌ N2-Formyl-N1-(5-phospho-D-ribosyl)glycinamide + H+ + 5,6,7,8-Tetrahydrofolate | cytosol | 2.1.2.2 | WP_003544074.1 | -
Phosphoribosylformylglycinamidine synthase | ATP + N2-Formyl-N1-(5-phospho-D-ribosyl)glycinamide + L-Glutamine + H2O → ADP + 2-(Formamido)-N1-(5-phospho-D-ribosyl)acetamidine + L-Glutamate + H+ + Phosphate | cytosol | 6.3.5.3 | WP_003544068.1 | -
Phosphoribosylaminoimidazole synthase | ATP + 2-(Formamido)-N1-(5-phospho-D-ribosyl)acetamidine → ADP + 5-amino-1-(5-phospho-D-ribosyl)imidazole + 2 H+ + Phosphate | cytosol | 6.3.3.1 | WP_013810354.1 | -
Phosphoribosylaminoimidazole carboxylase | 5-amino-1-(5-phospho-D-ribosyl)imidazole + ATP + Bicarbonate → 5-phosphoribosyl-5-carboxyaminoimidazole + ADP + H+ + Phosphate | cytosol | 6.3.4.18 | WP_003542191.1 | -
Phosphoribosylaminoimidazole carboxylase (mutase rxn) | 5-amino-1-(5-phospho-D-ribosyl)imidazole-4-carboxylate ⇌ 5-phosphoribosyl-5-carboxyaminoimidazole | cytosol | 5.4.99.18 | WP_003542191.1 | -
Aspartate carbamoyltransferase | L-Aspartate + Carbamoyl phosphate → N-Carbamoyl-L-aspartate + H+ + Phosphate | cytosol | 2.1.3.2 | WP_003541604.1 | -
Dihydroorotase | (S)-Dihydroorotate + H2O ⇌ N-Carbamoyl-L-aspartate + H+ | cytosol | 3.5.2.3 | WP_003541602.1 or WP_013809631.1 | -
CTP synthase (glutamine) | ATP + L-Glutamine + H2O + UTP → ADP + CTP + L-Glutamate + 2 H+ + Phosphate | cytosol | 6.3.4.2 | WP_003542710.1 | -
Dihydroorotic acid (menaquinone-8) | (S)-Dihydroorotate + Menaquinone 8 → Menaquinol 8 + Orotate | cytosol | - | WP_003541594.1 and WP_013810090.1 | -
Orotate phosphoribosyltransferase | Orotidine 5'-phosphate + Diphosphate ⇌ Orotate + 5-Phospho-alpha-D-ribose 1-diphosphate | cytosol | 2.4.2.10 | WP_013810093.1 | -
Glutamine phosphoribosyldiphosphate amidotransferase | L-Glutamine + H2O + 5-Phospho-alpha-D-ribose 1-diphosphate → L-Glutamate + Diphosphate + 5-Phospho-beta-D-ribosylamine | cytosol | 2.4.2.14 | WP_013810355.1 | -
Phosphoribosylglycinamide synthase | ATP + Glycine + 5-Phospho-beta-D-ribosylamine ⇌ ADP + N1-(5-Phospho-D-ribosyl)glycinamide + H+ + Phosphate | cytosol | 6.3.4.13 | WP_003544085.1 | -
IMP dehydrogenase | H2O + IMP + NAD+ → H+ + NADH + Xanthosine 5'-phosphate | cytosol | 1.1.1.205 | WP_003541339.1 or WP_003541952.1 or WP_013810513.1 or WP_013810753.1 | -
GMP synthase | ATP + Ammonium + Xanthosine 5'-phosphate → AMP + GMP + 2 H+ + Diphosphate | cytosol | 6.3.5.2 | WP_003544248.1 or WP_013810359.1 | -
Guanylate kinase  GMPdATP | DATP + GMP ⇌ DADP + GDP | cytosol | 2.7.4.8 | WP_013810099.1 | -
GMP synthase | ATP + L-Glutamine + H2O + Xanthosine 5'-phosphate → AMP + L-Glutamate + GMP + 2 H+ + Diphosphate | cytosol | 6.3.5.2 | WP_003544248.1 or WP_013810359.1 | -
Orotidine-5'-phosphate decarboxylase | H+ + Orotidine 5'-phosphate → CO2 + UMP | cytosol | 4.1.1.23 | WP_013810091.1 | -
Phosphoribosylaminoimidazolesuccinocarboxamide synthase | 5-amino-1-(5-phospho-D-ribosyl)imidazole-4-carboxylate + L-Aspartate + ATP → (S)-2-[5-Amino-1-(5-phospho-D-ribosyl)imidazole-4-carboxamido]succinate + ADP + H+ + Phosphate | cytosol | 6.3.2.6 | WP_003544066.1 or WP_013809559.1 | -

Genes: WP_003544065.1, WP_003544216.1, WP_013810353.1, WP_003542191.1, WP_003541604.1, WP_003542710.1, WP_003541594.1, WP_013810090.1, WP_003541602.1, WP_013809631.1, WP_003544074.1, WP_013810099.1, WP_013810355.1, WP_003544248.1, WP_013810359.1, WP_003541339.1, WP_003541952.1, WP_013810513.1, WP_013810753.1, WP_013810091.1, WP_013810093.1, WP_003544085.1, WP_013810354.1, WP_003544066.1, WP_013809559.1, WP_003544068.1

Subsystem: Purine and Pyrimidine Biosynthesis